Phospholipid metabolism in Desulfohalobium retbaense DSM 5692

Class: Lipid metabolism. Proteins placed by automatic annotation (unreviewed entries).

Member: acyl phosphate:glycerol-3-phosphate acyltransferase (EC 2.3.1.275). Genes: plsY (Dret_2284, C8X571)
  an acyl phosphate + sn-glycerol 3-phosphate = a 1-acyl-sn-glycero-3-phosphate + phosphate [RHEA:34075]
Member: phosphate acyltransferase (EC 2.3.1.274). Genes: plsX (Dret_1413, C8X2Q3)
  a fatty acyl-[ACP] + phosphate = an acyl phosphate + holo-[ACP] [RHEA:42292]
